Vancomycin resistance - Stenotrophomonas cyclobalanopsidis
KEGG pathway scyc01502
Organism: Stenotrophomonas cyclobalanopsidis (Prokaryotes > Bacteria > other Gammaproteobacteria > Stenotrophomonas)
Projected from a reference pathway through KEGG orthologs, so not all of it need apply to this organism.
Only part of this genome's gene assignments is listed here.
Class: Human Diseases > Drug resistance: antimicrobial

[Genes]
* mraY (AB1723_18660): phospho-N-acetylmuramoyl-pentapeptide-transferase [K01000; EC 2.7.8.13]
* alr (AB1723_17795): alanine racemase [K01775; EC 5.1.1.1]
* murF (AB1723_18655): UDP-N-acetylmuramoyl-tripeptide--D-alanyl-D-alanine ligase [K01929; EC 6.3.2.10]
* murG (AB1723_18670): UDP-N-acetylglucosamine--N-acetylmuramyl-(pentapeptide) pyrophosphoryl-undecaprenol N-acetylglucosamine transferase [K02563; EC 2.4.1.227]
* AB1723_01600: M15 family metallopeptidase [K07260; EC 3.4.17.14]
* AB1723_17360: M15 family metallopeptidase [K08641; EC 3.4.13.22]
